# Terpenoid backbone biosynthesis - Burkholderia cenocepacia H111
KEGG pathway bceo00900
Organism: Burkholderia cenocepacia H111 (Prokaryotes > Bacteria > Betaproteobacteria > Burkholderia)
Derived from the reference map by orthology, which does not show that the pathway is active here.
Class: Metabolism > Metabolism of terpenoids and polyketides

Terpenoids, also known as isoprenoids, are a large class of natural products consisting of isoprene (C5) units. There are two biosynthetic pathways, the mevalonate pathway and the non-mevalonate pathway or the MEP/DOXP pathway, for the terpenoid building blocks: isopentenyl diphosphate (IPP) and dimethylallyl diphosphate (DMAPP). The action of prenyltransferases then generates higher-order building blocks: geranyl diphosphate (GPP), farsenyl diphosphate (FPP), and geranylgeranyl diphosphate (GGPP), which are the precursors of monoterpenoids (C10), sesquiterpenoids (C15), and diterpenoids (C20), respectively. Condensation of these building blocks gives rise to the precursors of sterols (C30) and carotenoids (C40). The MEP/DOXP pathway is absent in higher animals and fungi, but in green plants the MEP/DOXP and mevalonate pathways co-exist in separate cellular compartments. The MEP/DOXP pathway, operating in the plastids, is responsible for the formation of essential oil monoterpenes and linalyl acetate, some sesquiterpenes, diterpenes, and carotenoids and phytol. The mevalonate pathway, operating in the cytosol, gives rise to triterpenes, sterols, and most sesquiterpenes.

## C5 isoprenoid biosynthesis, non-mevalonate pathway (module M00096, partly present)
1) D-Glyceraldehyde 3-phosphate + Pyruvate <=> 1-Deoxy-D-xylulose 5-phosphate. Pyruvate + D-Glyceraldehyde 3-phosphate <=> 1-Deoxy-D-xylulose 5-phosphate + CO2 (R05636, EC 2.2.1.7). Catalysed by 1-deoxy-D-xylulose-5-phosphate synthase: dxs (I35_4829).
2) 1-Deoxy-D-xylulose 5-phosphate => 2-C-Methyl-D-erythritol 4-phosphate. 2-C-Methyl-D-erythritol 4-phosphate + NADP+ <=> 1-Deoxy-D-xylulose 5-phosphate + NADPH + H+ (R05688, EC 1.1.1.267). Catalysed by 1-deoxy-D-xylulose-5-phosphate reductoisomerase: dxr (I35_2011).
3) 2-C-Methyl-D-erythritol 4-phosphate => 4-(Cytidine 5'-diphospho)-2-C-methyl-D-erythritol. 2-C-Methyl-D-erythritol 4-phosphate + CTP <=> 4-(Cytidine 5'-diphospho)-2-C-methyl-D-erythritol + Diphosphate (R05633, EC 2.7.7.60). Catalysed by 2-C-methyl-D-erythritol 4-phosphate cytidylyltransferase: ispD (I35_1939).
4) 4-(Cytidine 5'-diphospho)-2-C-methyl-D-erythritol => 2-Phospho-4-(cytidine 5'-diphospho)-2-C-methyl-D-erythritol. 4-(Cytidine 5'-diphospho)-2-C-methyl-D-erythritol + ATP <=> 2-Phospho-4-(cytidine 5'-diphospho)-2-C-methyl-D-erythritol + ADP (R05634, EC 2.7.1.148). Catalysed by 4-diphosphocytidyl-2-C-methyl-D-erythritol kinase: I35_2868.
5) 2-Phospho-4-(cytidine 5'-diphospho)-2-C-methyl-D-erythritol => 2-C-Methyl-D-erythritol 2,4-cyclodiphosphate. 2-Phospho-4-(cytidine 5'-diphospho)-2-C-methyl-D-erythritol <=> 2-C-Methyl-D-erythritol 2,4-cyclodiphosphate + CMP (R05637, EC 4.6.1.12). Catalysed by 2-C-methyl-D-erythritol 2,4-cyclodiphosphate synthase: ispF (I35_1938).
6) 2-C-Methyl-D-erythritol 2,4-cyclodiphosphate => 1-Hydroxy-2-methyl-2-butenyl 4-diphosphate. 2-C-Methyl-D-erythritol 2,4-cyclodiphosphate + 2 Reduced ferredoxin <=> 1-Hydroxy-2-methyl-2-butenyl 4-diphosphate + H2O + 2 Oxidized ferredoxin (R08689, EC 1.17.7.1). Catalysed by (E)-4-hydroxy-3-methylbut-2-enyl-diphosphate synthase: ispG (I35_1803). Alternatively: 1-Hydroxy-2-methyl-2-butenyl 4-diphosphate + H2O + Oxidized flavodoxin <=> 2-C-Methyl-D-erythritol 2,4-cyclodiphosphate + Reduced flavodoxin (R10859, EC 1.17.7.3). Catalysed by (E)-4-hydroxy-3-methylbut-2-enyl-diphosphate synthase: ispG.
7) 1-Hydroxy-2-methyl-2-butenyl 4-diphosphate => Isopentenyl diphosphate. 1-Hydroxy-2-methyl-2-butenyl 4-diphosphate + 2 Reduced ferredoxin + 2 H+ <=> Isopentenyl diphosphate + 2 Oxidized ferredoxin + H2O (R05884, EC 1.17.7.4). Catalysed by 4-hydroxy-3-methylbut-2-en-1-yl diphosphate reductase: ispH (I35_2570).
8) Isopentenyl diphosphate <=> Dimethylallyl diphosphate. Reaction R01123. No gene is listed for this step.

## C10-C20 isoprenoid biosynthesis, bacteria (module M00364, partly present)
1) Dimethylallyl diphosphate + Isopentenyl diphosphate => Geranyl diphosphate. Dimethylallyl diphosphate + Isopentenyl diphosphate <=> Diphosphate + Geranyl diphosphate (R01658, EC 2.5.1.1). Catalysed by farnesyl diphosphate synthase: I35_4828.
2) Geranyl diphosphate + Isopentenyl diphosphate => trans,trans-Farnesyl diphosphate. Geranyl diphosphate + Isopentenyl diphosphate <=> Diphosphate + trans,trans-Farnesyl diphosphate (R02003, EC 2.5.1.10). Catalysed by farnesyl diphosphate synthase: I35_4828.
3) trans,trans-Farnesyl diphosphate + Isopentenyl diphosphate => Geranylgeranyl diphosphate. Reaction R02061. No gene is listed for this step.

## Further reactions
* Acetyl-CoA <=> Acetoacetyl-CoA. 2 Acetyl-CoA <=> CoA + Acetoacetyl-CoA (R00238, EC 2.3.1.16, 2.3.1.9). Catalysed by acetyl-CoA C-acetyltransferase: I35_1780, I35_5943, I35_7860, I35_5484, I35_5490, I35_1898, I35_2839, bktB (I35_7773).
* (S)-3-Hydroxy-3-methylglutaryl-CoA <=> (R)-Mevalonate. (R)-Mevalonate + CoA + 2 NAD+ <=> (S)-3-Hydroxy-3-methylglutaryl-CoA + 2 NADH + 2 H+ (R02081, EC 1.1.1.88). Catalysed by hydroxymethylglutaryl-CoA reductase: mvaA (I35_4422).
* trans-Anhydromevalonate 5-phosphate => Isopentenyl phosphate. trans-Anhydromevalonate 5-phosphate <=> Isopentenyl phosphate + CO2 (R12895, EC 4.1.1.126). Catalysed by flavin prenyltransferase: ubiX (I35_6162), I35_0362.
* Geranyl diphosphate + Isopentenyl diphosphate => 2-cis,6-trans-Farnesyl diphosphate. Geranyl diphosphate + Isopentenyl diphosphate <=> 2-cis,6-trans-Farnesyl diphosphate + Diphosphate (R08528, EC 2.5.1.68). Catalysed by short-chain Z-isoprenyl diphosphate synthase: uppS (I35_5903).
* 1-Hydroxy-2-methyl-2-butenyl 4-diphosphate => Dimethylallyl diphosphate. Dimethylallyl diphosphate + 2 Oxidized ferredoxin + H2O <=> 1-Hydroxy-2-methyl-2-butenyl 4-diphosphate + 2 Reduced ferredoxin + 2 H+ (R08210, EC 1.17.7.4). Catalysed by 4-hydroxy-3-methylbut-2-en-1-yl diphosphate reductase: ispH.
* trans,trans-Farnesyl diphosphate => di-trans,poly-cis-Undecaprenyl diphosphate. trans,trans-Farnesyl diphosphate + 8 Isopentenyl diphosphate <=> di-trans,poly-cis-Undecaprenyl diphosphate + 8 Diphosphate (R06447, EC 2.5.1.31). Catalysed by undecaprenyl diphosphate synthase: uppS (I35_2013).
* trans,trans-Farnesyl diphosphate => all-trans-Octaprenyl diphosphate. trans,trans-Farnesyl diphosphate + 5 Isopentenyl diphosphate <=> all-trans-Octaprenyl diphosphate + 5 Diphosphate (R09248, EC 2.5.1.90). Catalysed by octaprenyl-diphosphate synthase: ispB (I35_0432).
* S-Farnesyl protein => Protein C-terminal S-farnesyl-L-cysteine. S-Farnesyl protein + H2O <=> Protein C-terminal S-farnesyl-L-cysteine + Peptide (R09845, EC 3.4.24.84). Catalysed by STE24 endopeptidase: macromolecule metabolism (I35_0943).
